Tetrahydrofolate interconversion in Arcobacter caeni

Class: One-carbon metabolism. Proteins placed by automatic annotation (unreviewed entries).

Member: glycine hydroxymethyltransferase (EC 2.1.2.1). Genes: glyA (B0174_00385, A0A363D5J2), glyA (B0174_01095, A0A363D6K2)
  (6R)-5,10-methylene-5,6,7,8-tetrahydrofolate + glycine + H2O = (6S)-5,6,7,8-tetrahydrofolate + L-serine [RHEA:15481]
Member: methylenetetrahydrofolate reductase (NADH) (EC 1.5.1.54); methylenetetrahydrofolate reductase [NAD(P)H] (EC 1.5.1.20). Genes: B0174_06870 (A0A363CZ23)
  (6S)-5-methyl-5,6,7,8-tetrahydrofolate + NAD(+) = (6R)-5,10-methylene-5,6,7,8-tetrahydrofolate + NADH + H(+) [RHEA:19821]
Member: methylenetetrahydrofolate dehydrogenase (NADP(+)) (EC 1.5.1.5); methenyltetrahydrofolate cyclohydrolase (EC 3.5.4.9). Genes: folD (B0174_01175, A0A363D5Z2)
  (6R)-5,10-methylene-5,6,7,8-tetrahydrofolate + NADP(+) = (6R)-5,10-methenyltetrahydrofolate + NADPH [RHEA:22812]
  (6R)-5,10-methenyltetrahydrofolate + H2O = (6R)-10-formyltetrahydrofolate + H(+) [RHEA:23700]
